Phytohormone action > signalling peptides > NCRP (non-cysteine-rich-peptide) category > CIF-peptide activity > CIF-precursor polypeptide
Zea mays, MapMan bin assignment (MapMan store resource 537)

Identifier: 11.10.1.4.2
Parent bin: Phytohormone action > signalling peptides > NCRP (non-cysteine-rich-peptide) category > CIF-peptide activity

Genes assigned to this bin (4):
- LOC100278255 (uncharacterized LOC100278255)
- LOC100278977 (uncharacterized LOC100278977)
- LOC103649966 (uncharacterized LOC103649966)
- Zm00001d028617
